72557.38 (emmamglass/ProbioticsAndWomensHealth): Taurine and hypotaurine metabolism
Organism: Achromobacter ruhlandii
6 reactions and 15 genes.
The model file names no subsystems; reactions are grouped by the subsystem or pathway that their identifiers have in BiGG, VMH, KEGG or MetaCyc, so a group may be only a fragment of its pathway.
Identifiers like adt:APT56_11720 are KEGG genes, often of other species, which seem to stand in for this genome's matching genes.

reaction | equation | compartment | EC | gene rule | PMID
(5-L-Glutamyl)-Peptide:Taurine 5-Glutamyltransferase | Taurine + (5-L-Glutamyl)-peptide <-> 5-Glutamyl-taurine + Peptide | cytosol | 2.3.2.2 | adt:APT56_11720 or adt:APT56_04895 or adt:APT56_20820 or adt:APT56_06350 or adt:APT56_04175 or adt:APT56_22445 or adt:APT56_24635 | -
Acetyl-Coa:Phosphate Acetyltransferase | Phosphate + Acetyl-CoA <-> Acetylphosphate + CoA | cytosol | 2.3.1.8 | adt:APT56_22570 or adt:APT56_12615 | -
Acetate Kinase (Ec:2.7.2.1) | ATP + Acetate <-> ADP + Acetylphosphate | cytosol | 2.7.2.1, 2.7.2.15 | adt:APT56_22575 or achr:C2U31_11105 | -
Taurine:ferricytochrome-c oxidoreductase (deaminating) | H2O + 2 Cytochrome c3+ + Taurine <-> NH3 + 2 H+ + 2 Cytochrome c2+ + Sulfoacetaldehyde | cytosol | 1.4.2.- | bxe:Bxe_B0684 | -
Acetyl-Phosphate:Sulfite S-Acetyltransferase (Acyl-Phosphate | Sulfoacetaldehyde + Phosphate -> Sulfite + Acetylphosphate | cytosol | 2.3.3.15 | adt:APT56_12610 | -
Taurine, 2-oxoglutarate:O2 oxidoreductase (sulfite-forming) | O2 + 2-Oxoglutarate + Taurine -> Aminoacetaldehyde + CO2 + Succinate + Sulfite | cytosol | 1.14.11.17 | eoc:CE10_0333 or adt:APT56_00250 | -

Genes: adt:APT56_11720, adt:APT56_04895, adt:APT56_20820, adt:APT56_06350, adt:APT56_04175, adt:APT56_22445, adt:APT56_24635, adt:APT56_22570, adt:APT56_12615, adt:APT56_12610, bxe:Bxe_B0684, adt:APT56_22575, achr:C2U31_11105, eoc:CE10_0333, adt:APT56_00250